Nitrotoluene degradation - Aestuariibaculum sp. YM273
KEGG pathway aest00633
Organism: Aestuariibaculum sp. YM273 (Prokaryotes > Bacteria > Bacteroidota > Aestuariibaculum)
Projected from a reference pathway through KEGG orthologs, so not all of it need apply to this organism.
Class: Metabolism > Xenobiotics biodegradation and metabolism

Reactions:
Trinitrotoluene => 4-Hydroxylamino-2,6-dinitrotoluene. Trinitrotoluene + 2 NADPH + 2 H+ <=> 4-Hydroxylamino-2,6-dinitrotoluene + 2 NADP+ + H2O (R08014, EC 1.-.-.-). Catalysed by N-ethylmaleimide reductase: RBH94_02295.
Trinitrotoluene => 4-Hydroxylamino-2,6-dinitrotoluene. Trinitrotoluene + 2 NADH + 2 H+ <=> 4-Hydroxylamino-2,6-dinitrotoluene + 2 NAD+ + H2O (R08017, EC 1.-.-.-). Catalysed by N-ethylmaleimide reductase: RBH94_02295.
Trinitrotoluene => 2-Hydroxylamino-4,6-dinitrotoluene. Trinitrotoluene + 2 NADH + 2 H+ <=> 2-Hydroxylamino-4,6-dinitrotoluene + 2 NAD+ + H2O (R08042, EC 1.-.-.-). Catalysed by N-ethylmaleimide reductase: RBH94_02295.
